Pantothenate/CoA biosynthesis in Candidatus Steffania adelgidicola

Genome GCF_020541225.1 (Gammaproteobacteria); 3 of 13 orthologous groups present.

- CoaA, Pantothenate kinase (COG1072; EC 2.7.1.33): GFK82_RS03410 (WP_226810699.1, 316 aa)
  (R)-pantothenate + ATP = (R)-4'-phosphopantothenate + ADP + H(+)
- CoaD, Phosphopantetheine adenylyltransferase (COG0669; EC 2.7.7.3): GFK82_RS02865 (WP_226810425.1, 160 aa)
  (R)-4'-phosphopantetheine + ATP + H(+) = 3'-dephospho-CoA + diphosphate
- CoaE, Dephospho-CoA kinase (COG0237; EC 2.7.1.24): GFK82_RS03365 (WP_226810668.1, 208 aa)
  3'-dephospho-CoA + ATP = ADP + CoA + H(+)
Not found in this genome: PanB (COG0413), PanE (COG1893), PanD (COG0853), GadA (COG0076), PanC (COG0414), aPPS (COG1701), PanK (COG5146), PoK (COG1829), CoaBC (COG0452), CAB4 (COG1019)
